Pyridoxal 5'-phosphate salvage in Izhakiella australiensis

Class: Cofactor metabolism. Proteins placed by automatic annotation (unreviewed entries).

Sub-pathway: pyridoxal 5'-phosphate from pyridoxal
Step 1 of 1: pyridoxal kinase (EC 2.7.1.35). Genes: pdxY (BTJ39_08410, A0A1S8YNP0)
  pyridoxal + ATP = pyridoxal 5'-phosphate + ADP + H(+) [RHEA:10224]

Sub-pathway: pyridoxal 5'-phosphate from pyridoxine 5'-phosphate
Step 1 of 1: pyridoxal 5'-phosphate synthase (EC 1.4.3.5). Genes: pdxH (BTJ39_08420, A0A1S8YNH8)
  pyridoxine 5'-phosphate + O2 = pyridoxal 5'-phosphate + H2O2 [RHEA:15149]
  pyridoxamine 5'-phosphate + O2 + H2O = pyridoxal 5'-phosphate + H2O2 + NH4(+) [RHEA:15817]
